Pathway: Carbon fixation pathways in prokaryotes - Acidithiobacillus ferridurans
KEGG pathway afj00720
Organism: Acidithiobacillus ferridurans (Prokaryotes > Bacteria > other Pseudomonadota > Acidithiobacillus)
The steps and any description are KEGG's general ones. This genome's genes are matched to them by orthology.
Class: Metabolism > Energy metabolism

[Reductive citrate cycle (Arnon-Buchanan cycle) (module M00173, partly present)]
1) Acetyl-CoA => Pyruvate. Reaction R01196 or R10866. No gene is listed for this step.
2) Pyruvate => Phosphoenolpyruvate. ATP + Pyruvate + H2O <=> AMP + Phosphoenolpyruvate + Orthophosphate (R00199, EC 2.7.9.2). Catalysed by pyruvate, water dikinase: AFERRID_27850.
3) Phosphoenolpyruvate => Oxaloacetate. Orthophosphate + Oxaloacetate <=> H2O + Phosphoenolpyruvate + CO2 (R00345, EC 4.1.1.31). Catalysed by phosphoenolpyruvate carboxylase: AFERRID_28520.
4) Oxaloacetate => (S)-Malate. (S)-Malate + NAD+ <=> Oxaloacetate + NADH + H+ (R00342, EC 1.1.1.37). Catalysed by malate dehydrogenase: AFERRID_09490.
5) (S)-Malate <=> Fumarate. (S)-Malate <=> Fumarate + H2O (R01082, EC 4.2.1.2). Catalysed by fumarate hydratase, class II: AFERRID_06340.
6) Fumarate <=> Succinate. Reaction R02164 or R00402. No gene is listed for this step.
7) Succinate => Succinyl-CoA. ATP + Succinate + CoA <=> ADP + Orthophosphate + Succinyl-CoA (R00405, EC 6.2.1.5). Catalysed by succinyl-CoA synthetase alpha subunit: AFERRID_16630; succinyl-CoA synthetase beta subunit: AFERRID_16610.
8) Succinyl-CoA => 2-Oxoglutarate. Reaction R01197. No gene is listed for this step.
9) 2-Oxoglutarate => Isocitrate. Isocitrate + NADP+ <=> 2-Oxoglutarate + CO2 + NADPH + H+ (R00267, EC 1.1.1.42). Catalysed by isocitrate dehydrogenase: AFERRID_16600.
10) Isocitrate => cis-Aconitate. Isocitrate <=> cis-Aconitate + H2O (R01900, EC 4.2.1.3). Catalysed by aconitate hydratase A / 2-methylisocitrate dehydratase: AFERRID_16590.
11) cis-Aconitate => Citrate. Citrate <=> cis-Aconitate + H2O (R01325, EC 4.2.1.3). Catalysed by aconitate hydratase A / 2-methylisocitrate dehydratase: AFERRID_16590.
12) Citrate => (3S)-Citryl-CoA. Reaction R01322. No gene is listed for this step.
13) (3S)-Citryl-CoA => Oxaloacetate + Acetyl-CoA. Reaction R00354. No gene is listed for this step.

[Further reactions]
* Acetyl-CoA => Malonyl-CoA. ATP + Acetyl-CoA + HCO3- <=> ADP + Orthophosphate + Malonyl-CoA (R00742, EC 6.4.1.2). Catalysed by acetyl-CoA carboxylase, biotin carboxylase subunit: AFERRID_12130; acetyl-CoA carboxylase carboxyl transferase subunit alpha: AFERRID_22850; acetyl-CoA carboxylase carboxyl transferase subunit beta: AFERRID_02140; acetyl-CoA carboxylase biotin carboxyl carrier protein: AFERRID_12120.
* 10-Formyltetrahydrofolate => 5,10-Methenyltetrahydrofolate. 5,10-Methenyltetrahydrofolate + H2O <=> 10-Formyltetrahydrofolate + H+ (R01655, EC 3.5.4.9). Catalysed by methylenetetrahydrofolate dehydrogenase (NADP+) / methenyltetrahydrofolate cyclohydrolase: AFERRID_28460.
* 5,10-Methenyltetrahydrofolate => 5,10-Methylenetetrahydrofolate. 5,10-Methylenetetrahydrofolate + NADP+ <=> 5,10-Methenyltetrahydrofolate + NADPH (R01220, EC 1.5.1.5). Catalysed by methylenetetrahydrofolate dehydrogenase (NADP+) / methenyltetrahydrofolate cyclohydrolase: AFERRID_28460.
* 5,10-Methylenetetrahydrofolate => 5-Methyltetrahydrofolate. 5-Methyltetrahydrofolate + NAD+ <=> 5,10-Methylenetetrahydrofolate + NADH + H+ (R07168, EC 1.5.1.54). Catalysed by methylenetetrahydrofolate reductase (NADH): AFERRID_17630.
* Acetyl phosphate <=> Acetate. ATP + Acetate <=> ADP + Acetyl phosphate (R00315, EC 2.7.2.1). Catalysed by acetate kinase: AFERRID_00540, AFERRID_27790.
* Acetate => Acetyl-CoA. ATP + Acetate + CoA <=> AMP + Diphosphate + Acetyl-CoA (R00235, EC 6.2.1.1). Catalysed by acetyl-CoA synthetase: AFERRID_29640.
